A KEGG organism pathway
Organism: Pseudodesulfovibrio sediminis (Prokaryotes > Bacteria > Thermodesulfobacteriota > Pseudodesulfovibrio)
The steps and any description are KEGG's general ones. This genome's genes are matched to them by orthology.

Reactions:
* UDP-N-acetyl-alpha-D-glucosamine => UDP-N-acetyl-3-(1-carboxyvinyl)-D-glucosamine. Phosphoenolpyruvate + UDP-N-acetyl-alpha-D-glucosamine <=> UDP-N-acetyl-3-(1-carboxyvinyl)-D-glucosamine + Orthophosphate (R00660, EC 2.5.1.7). Catalysed by UDP-N-acetylglucosamine 1-carboxyvinyltransferase: murA (PSDVSF_09860), PSDVSF_23490.
* UDP-N-acetyl-3-(1-carboxyvinyl)-D-glucosamine => UDP-N-acetylmuramate. UDP-N-acetylmuramate + NAD+ <=> UDP-N-acetyl-3-(1-carboxyvinyl)-D-glucosamine + NADH + H+ (R03191, EC 1.3.1.98). Catalysed by UDP-N-acetylmuramate dehydrogenase: murB (PSDVSF_15980), murB1 (PSDVSF_23500).
* UDP-N-acetylmuramate => UDP-N-acetylmuramoyl-L-alanine. ATP + UDP-N-acetylmuramate + L-Alanine <=> ADP + Orthophosphate + UDP-N-acetylmuramoyl-L-alanine (R03193, EC 6.3.2.8). Catalysed by UDP-N-acetylmuramate--alanine ligase: murC (PSDVSF_15970).
* UDP-N-acetylmuramoyl-L-alanine => UDP-N-acetylmuramoyl-L-alanyl-D-glutamate. ATP + UDP-N-acetylmuramoyl-L-alanine + D-Glutamate <=> ADP + Orthophosphate + UDP-N-acetylmuramoyl-L-alanyl-D-glutamate (R02783, EC 6.3.2.9). Catalysed by UDP-N-acetylmuramoylalanine--D-glutamate ligase: murD (PSDVSF_15940).
* UDP-N-acetylmuramoyl-L-alanyl-gamma-D-glutamyl-L-lysine + D-Alanyl-D-alanine => UDPMurNAc(oyl-L-Ala-D-gamma-Glu-L-Lys-D-Ala-D-Ala). ATP + UDP-N-acetylmuramoyl-L-alanyl-gamma-D-glutamyl-L-lysine + D-Alanyl-D-alanine <=> ADP + Orthophosphate + UDPMurNAc(oyl-L-Ala-D-gamma-Glu-L-Lys-D-Ala-D-Ala) (R04573, EC 6.3.2.10). Catalysed by UDP-N-acetylmuramoyl-tripeptide--D-alanyl-D-alanine ligase: murF (PSDVSF_15920).
* UDPMurNAc(oyl-L-Ala-D-gamma-Glu-L-Lys-D-Ala-D-Ala) + di-trans,poly-cis-Undecaprenyl phosphate => MurAc(oyl-L-Ala-D-gamma-Glu-L-Lys-D-Ala-D-Ala)-diphospho-undecaprenol. UDPMurNAc(oyl-L-Ala-D-gamma-Glu-L-Lys-D-Ala-D-Ala) + di-trans,poly-cis-Undecaprenyl phosphate <=> UMP + MurAc(oyl-L-Ala-D-gamma-Glu-L-Lys-D-Ala-D-Ala)-diphospho-undecaprenol (R05629, EC 2.7.8.13). Catalysed by phospho-N-acetylmuramoyl-pentapeptide-transferase: mraY (PSDVSF_15930).
* MurAc(oyl-L-Ala-D-gamma-Glu-L-Lys-D-Ala-D-Ala)-diphospho-undecaprenol => Undecaprenyl-diphospho-N-acetylmuramoyl-(N-acetylglucosamine)-L-alanyl-gamma-D-glutamyl-L-lysyl-D-alanyl-D-alanine. MurAc(oyl-L-Ala-D-gamma-Glu-L-Lys-D-Ala-D-Ala)-diphospho-undecaprenol + UDP-N-acetyl-alpha-D-glucosamine <=> Undecaprenyl-diphospho-N-acetylmuramoyl-(N-acetylglucosamine)-L-alanyl-gamma-D-glutamyl-L-lysyl-D-alanyl-D-alanine + UDP (R05662, EC 2.4.1.227). Catalysed by UDP-N-acetylglucosamine--N-acetylmuramyl-(pentapeptide) pyrophosphoryl-undecaprenol N-acetylglucosamine transferase: murG (PSDVSF_15960).
* UDP-N-acetylmuramoyl-L-alanyl-D-glutamate => UDP-N-acetylmuramoyl-L-alanyl-gamma-D-glutamyl-meso-2,6-diaminopimelate. ATP + UDP-N-acetylmuramoyl-L-alanyl-D-glutamate + meso-2,6-Diaminoheptanedioate <=> ADP + Orthophosphate + UDP-N-acetylmuramoyl-L-alanyl-gamma-D-glutamyl-meso-2,6-diaminopimelate (R02788, EC 6.3.2.13). Catalysed by UDP-N-acetylmuramoyl-L-alanyl-D-glutamate--2,6-diaminopimelate ligase: murE (PSDVSF_15910).
* UDP-N-acetylmuramoyl-L-alanyl-gamma-D-glutamyl-meso-2,6-diaminopimelate + D-Alanyl-D-alanine => UDP-N-acetylmuramoyl-L-alanyl-D-glutamyl-6-carboxy-L-lysyl-D-alanyl-D-alanine. ATP + UDP-N-acetylmuramoyl-L-alanyl-gamma-D-glutamyl-meso-2,6-diaminopimelate + D-Alanyl-D-alanine <=> ADP + Orthophosphate + UDP-N-acetylmuramoyl-L-alanyl-D-glutamyl-6-carboxy-L-lysyl-D-alanyl-D-alanine (R04617, EC 6.3.2.10). Catalysed by UDP-N-acetylmuramoyl-tripeptide--D-alanyl-D-alanine ligase: murF.
* UDP-N-acetylmuramoyl-L-alanyl-D-glutamyl-6-carboxy-L-lysyl-D-alanyl-D-alanine + di-trans,poly-cis-Undecaprenyl phosphate => Undecaprenyl-diphospho-N-acetylmuramoyl-L-alanyl-D-glutamyl-meso-2,6-diaminopimeloyl-D-alanyl-D-alanine. UDP-N-acetylmuramoyl-L-alanyl-D-glutamyl-6-carboxy-L-lysyl-D-alanyl-D-alanine + di-trans,poly-cis-Undecaprenyl phosphate <=> UMP + Undecaprenyl-diphospho-N-acetylmuramoyl-L-alanyl-D-glutamyl-meso-2,6-diaminopimeloyl-D-alanyl-D-alanine (R05630, EC 2.7.8.13). Catalysed by phospho-N-acetylmuramoyl-pentapeptide-transferase: mraY.
* Undecaprenyl-diphospho-N-acetylmuramoyl-L-alanyl-D-glutamyl-meso-2,6-diaminopimeloyl-D-alanyl-D-alanine => Undecaprenyl-diphospho-N-acetylmuramoyl-(N-acetylglucosamine)-L-alanyl-D-glutamyl-meso-2,6-diaminopimeloyl-D-alanyl-D-alanine. Undecaprenyl-diphospho-N-acetylmuramoyl-L-alanyl-D-glutamyl-meso-2,6-diaminopimeloyl-D-alanyl-D-alanine + UDP-N-acetyl-alpha-D-glucosamine <=> Undecaprenyl-diphospho-N-acetylmuramoyl-(N-acetylglucosamine)-L-alanyl-D-glutamyl-meso-2,6-diaminopimeloyl-D-alanyl-D-alanine + UDP (R05032, EC 2.4.1.227). Catalysed by UDP-N-acetylglucosamine--N-acetylmuramyl-(pentapeptide) pyrophosphoryl-undecaprenol N-acetylglucosamine transferase: murG.
* UDP-N-acetyl-3-(1-carboxyvinyl)-D-glucosamine => UDP-N-acetylmuramate. UDP-N-acetylmuramate + NADP+ <=> UDP-N-acetyl-3-(1-carboxyvinyl)-D-glucosamine + NADPH + H+ (R03192, EC 1.3.1.98). Catalysed by UDP-N-acetylmuramate dehydrogenase: murB, murB1.
* D-Alanine <=> D-Alanyl-D-alanine. ATP + 2 D-Alanine <=> ADP + Orthophosphate + D-Alanyl-D-alanine (R01150, EC 6.3.2.4). Catalysed by D-alanine-D-alanine ligase: ddl_2 (PSDVSF_34640).
* trans,trans-Farnesyl diphosphate => di-trans,poly-cis-Undecaprenyl diphosphate. trans,trans-Farnesyl diphosphate + 8 Isopentenyl diphosphate <=> di-trans,poly-cis-Undecaprenyl diphosphate + 8 Diphosphate (R06447, EC 2.5.1.31). Catalysed by undecaprenyl diphosphate synthase: uppS (PSDVSF_00070).
* di-trans,poly-cis-Undecaprenyl diphosphate => di-trans,poly-cis-Undecaprenyl phosphate. di-trans,poly-cis-Undecaprenyl diphosphate + H2O <=> di-trans,poly-cis-Undecaprenyl phosphate + Orthophosphate (R05627, EC 3.6.1.27). Catalysed by undecaprenyl-diphosphatase: uppP_1 (PSDVSF_03790), uppP_2 (PSDVSF_23600).

Other genes on the map:
* PSDVSF_09730: penicillin-binding protein [K05366; EC 2.4.99.28, 3.4.16.4]
* PSDVSF_25340: penicillin-binding protein [K05515; EC 3.4.16.4]
* PSDVSF_15900: penicillin-binding protein [K03587; EC 3.4.16.4]

Name of this pathway: Peptidoglycan biosynthesis - Pseudodesulfovibrio sediminis
KEGG pathway psef00550
Class: Metabolism > Glycan biosynthesis and metabolism

Peptidoglycan is a macromolecule made of long aminosugar strands cross-linked by short peptides. It forms the cell wall in bacteria surrounding the cytoplasmic membrane. The glycan strands are typically comprised of repeating N-acetylglucosamine (GlcNAc) and N-acetylmuramic acid (MurNAc) disaccharides. Each MurNAc is linked to a peptide of three to five amino acid residues. Disaccharide subunits are first assembled on the cytoplasmic side of the bacterial membrane on a polyisoprenoid anchor (lipid I and II). Polymerization of disaccharide subunits by transglycosylases and cross-linking of glycan strands by transpeptidases occur on the other side of the membrane. Bacterial cell wall biosynthesis inhibitors form a major class of antibiotics.
